Hopanoid biosynthesis in Allorhodopirellula solitaria

Class: Secondary metabolite biosynthesis. Proteins placed by automatic annotation (unreviewed entries).

Other members. Genes: sqhC (CA85_20970, A0A5C5XVB6)
